DTDP-L-rhamnose biosynthesis in Bordetella ansorpii

Class: Carbohydrate biosynthesis. Proteins placed by automatic annotation (unreviewed entries).

Member: dTDP-4-dehydrorhamnose 3,5-epimerase (EC 5.1.3.13). Genes: rmlC (SAMEA3906486_01366, A0A157S9T8), rfbC (SAMEA3906486_03465, A0A157SLG2)
  dTDP-4-dehydro-6-deoxy-alpha-D-glucose = dTDP-4-dehydro-beta-L-rhamnose [RHEA:16969]
Member: dTDP-4-dehydrorhamnose reductase (EC 1.1.1.133). Genes: rfbD (SAMEA3906486_01368, A0A157S9T5)
  dTDP-beta-L-rhamnose + NADP(+) = dTDP-4-dehydro-beta-L-rhamnose + NADPH + H(+) [RHEA:21796]
